A KEGG organism pathway
Organism: Streptomyces spinosirectus (Prokaryotes > Bacteria > Actinomycetota > Streptomyces)
Derived from the reference map by orthology, which does not show that the pathway is active here.

[Reactions]
* 2-Bromomaleylacetate => 2-Maleylacetate. 2-Bromomaleylacetate + NADH + H+ <=> 2-Maleylacetate + NAD+ + Bromide (R07781, EC 1.3.1.32). Catalysed by maleylacetate reductase: LXH13_34010, LXH13_00210.
* 5-Fluoromuconolactone => 2-Maleylacetate. 5-Fluoromuconolactone + H2O <=> 2-Maleylacetate + Hydrofluoric acid (R08120, EC 3.1.1.45). Catalysed by carboxymethylenebutenolidase: LXH13_01765.
* 4-Fluoromuconolactone => 2-Maleylacetate. 4-Fluoromuconolactone + H2O <=> 2-Maleylacetate + Hydrofluoric acid (R08121, EC 3.1.1.45). Catalysed by carboxymethylenebutenolidase: LXH13_01765.

Name of this pathway: Fluorobenzoate degradation - Streptomyces spinosirectus
KEGG pathway sspn00364
Class: Metabolism > Xenobiotics biodegradation and metabolism
